L-leucine biosynthesis in Burkholderia territorii

Class: Amino-acid biosynthesis. Proteins placed by automatic annotation (unreviewed entries).

Sub-pathway: L-leucine from 3-methyl-2-oxobutanoate
Step 1 of 4: 2-isopropylmalate synthase (EC 2.3.3.13). Genes: leuA (WT27_21840, A0A105EN92), leuA (WT27_20660, A0A106EKV6)
  3-methyl-2-oxobutanoate + acetyl-CoA + H2O = (2S)-2-isopropylmalate + CoA + H(+) [RHEA:21524]
Step 2 of 4: 3-isopropylmalate dehydratase (EC 4.2.1.33). Genes: leuD (WT27_08305, A0A106M0N0), leuC (WT27_08295, A0A119XUI0)
  (2R,3S)-3-isopropylmalate = (2S)-2-isopropylmalate [RHEA:32287]
Step 3 of 4: 3-isopropylmalate dehydrogenase (EC 1.1.1.85). Genes: leuB (WT27_08310, A0A105VBE5)
  (2R,3S)-3-isopropylmalate + NAD(+) = 4-methyl-2-oxopentanoate + CO2 + NADH [RHEA:32271]
Step 4 of 4: branched-chain-amino-acid transaminase (EC 2.6.1.42). Genes: ilvE (WT27_13995, A0A119ANT4)
  L-isoleucine + 2-oxoglutarate = (S)-3-methyl-2-oxopentanoate + L-glutamate [RHEA:24801]
  L-leucine + 2-oxoglutarate = 4-methyl-2-oxopentanoate + L-glutamate [RHEA:18321]
  L-valine + 2-oxoglutarate = 3-methyl-2-oxobutanoate + L-glutamate [RHEA:24813]
